A KEGG organism pathway
Organism: Thalassotalea nanhaiensis (Prokaryotes > Bacteria > other Gammaproteobacteria > Thalassotalea)
The steps and any description are KEGG's general ones. This genome's genes are matched to them by orthology.
Only part of this genome's gene assignments is listed here.

## Reaction sequence 1 (genes listed for only part of it)
Step 1: Acetyl-CoA + Oxaloacetate <=> Citrate. Citrate + CoA <=> Acetyl-CoA + H2O + Oxaloacetate (R00351, EC 2.3.3.5). Catalysed by 2-methylcitrate synthase: prpC (RI845_07845).
Step 2: Citrate <=> cis-Aconitate. Citrate <=> cis-Aconitate + H2O (R01325, EC 4.2.1.3). Catalysed by aconitate hydratase 2 / 2-methylisocitrate dehydratase: acnB (RI845_16100).
Step 3: cis-Aconitate <=> Isocitrate. Isocitrate <=> cis-Aconitate + H2O (R01900, EC 4.2.1.3). Catalysed by aconitate hydratase 2 / 2-methylisocitrate dehydratase: acnB.
Step 4: Isocitrate => Glyoxylate. Reaction R00479.
Step 5: Acetyl-CoA + Glyoxylate <=> (S)-Malate. (S)-Malate + CoA <=> Acetyl-CoA + H2O + Glyoxylate (R00472, EC 2.3.3.9). Catalysed by malate synthase: RI845_17470.
Step 6: (S)-Malate <=> Oxaloacetate. (S)-Malate + NAD+ <=> Oxaloacetate + NADH + H+ (R00342, EC 1.1.1.37). Catalysed by malate dehydrogenase: mdh (RI845_03950).

## Further reactions
- Acetyl-CoA => Acetoacetyl-CoA. 2 Acetyl-CoA <=> CoA + Acetoacetyl-CoA (R00238, EC 2.3.1.9). Catalysed by acetyl-CoA C-acetyltransferase: RI845_06995.
- 2-Methylfumaryl-CoA => L-erythro-3-Methylmalyl-CoA. L-erythro-3-Methylmalyl-CoA <=> 2-Methylfumaryl-CoA + H2O (R05076, EC 4.2.1.148). Catalysed by 2-methylfumaryl-CoA hydratase: RI845_01140.
- Glycine => L-Serine. 5,10-Methylenetetrahydrofolate + Glycine + H2O <=> Tetrahydrofolate + L-Serine (R00945, EC 2.1.2.1). Catalysed by glycine hydroxymethyltransferase: glyA (RI845_04810).
- Hydroxypyruvate => D-Glycerate. D-Glycerate + NAD+ <=> Hydroxypyruvate + NADH + H+ (R01388, EC 1.1.1.29). Catalysed by glycerate dehydrogenase: RI845_15165.
- Glycine => Ammonia. Glycine + Tetrahydrofolate + NAD+ <=> 5,10-Methylenetetrahydrofolate + Ammonia + CO2 + NADH + H+ (R01221, EC 1.4.1.27). Catalysed by glycine cleavage system P protein (glycine dehydrogenase): gcvP (RI845_14540); dihydrolipoyl dehydrogenase: lpdA (RI845_16135); glycine cleavage system H protein: gcvH (RI845_14545).
- Formate <=> CO2. Formate + NAD+ <=> H+ + CO2 + NADH (R00519, EC 1.17.1.9). Catalysed by formate dehydrogenase major subunit: fdhF (RI845_04245).
- Glycolaldehyde <=> Glycolate. Glycolaldehyde + NAD+ + H2O <=> Glycolate + NADH + H+ (R01333, EC 1.2.1.21). Catalysed by lactaldehyde dehydrogenase / glycolaldehyde dehydrogenase: aldA (RI845_18400).
- Glycolate <=> Glyoxylate. Glycolate + NAD+ <=> Glyoxylate + NADH + H+ (R00717, EC 1.1.1.29). Catalysed by glycerate dehydrogenase: RI845_15165.
- D-Glycerate => 2-Phospho-D-glycerate. D-Glycerate + ATP <=> 2-Phospho-D-glycerate + ADP (R08572, EC 2.7.1.165). Catalysed by glycerate 2-kinase: RI845_18135.
- Acetate => Acetyl-CoA. ATP + Acetate + CoA <=> AMP + Diphosphate + Acetyl-CoA (R00235, EC 6.2.1.1). Catalysed by acetyl-CoA synthetase: acs (RI845_00625), acs (RI845_04915).
- N-Formylderivatives => Formate. N-Formyl-L-glutamate + H2O <=> Formate + L-Glutamate (R00525, EC 3.5.1.68). Catalysed by N-formylglutamate deformylase: hutG (RI845_18495).
- N-Formylderivatives => Formate. 10-Formyltetrahydrofolate + H2O <=> Formate + Tetrahydrofolate (R00944, EC 3.5.1.10). Catalysed by formyltetrahydrofolate deformylase: purU (RI845_01530), purU (RI845_10740).

The pathway described above: Glyoxylate and dicarboxylate metabolism - Thalassotalea nanhaiensis
KEGG pathway tnn00630
Class: Metabolism > Carbohydrate metabolism
